# Protein translocation > chloroplast > outer envelope TOC translocation system > regulatory kinase (KOG1)

Organism: Brassica rapa
Source: MapMan bin assignment (PLAZA 5.0)

Genes assigned to this bin (3):
- BraA01t00577Z
- BraA08t33785Z
- BraA08t33786Z

Identifier: 23.1.2.6
Parent bin: Protein translocation > chloroplast > outer envelope TOC translocation system
